Organism: Pseudoponticoccus marisrubri. Proteins placed by automatic annotation (unreviewed entries).

Member: D-alanine--D-alanine ligase (EC 6.3.2.4). Genes: ddl (AVJ23_18945, A0A0W7WEU7)
  2 D-alanine + ATP = D-alanyl-D-alanine + ADP + phosphate + H(+) [RHEA:11224]
Member: UDP-N-acetylmuramate dehydrogenase (EC 1.3.1.98). Genes: murB (AVJ23_18950, A0A0W7WF76)
  UDP-N-acetyl-alpha-D-muramate + NADP(+) = UDP-N-acetyl-3-O-(1-carboxyvinyl)-alpha-D-glucosamine + NADPH + H(+) [RHEA:12248]
Member: glutamate racemase (EC 5.1.1.3). Genes: murI (AVJ23_04645, A0A0W7WN00)
  L-glutamate = D-glutamate [RHEA:12813]
Member: UDP-N-acetylmuramoyl-L-alanine--D-glutamate ligase (EC 6.3.2.9). Genes: murD (AVJ23_18990, A0A0W7WEU0)
  UDP-N-acetyl-alpha-D-muramoyl-L-alanine + D-glutamate + ATP = UDP-N-acetyl-alpha-D-muramoyl-L-alanyl-D-glutamate + ADP + phosphate + H(+) [RHEA:16429]
Member: UDP-N-acetylglucosamine 1-carboxyvinyltransferase (EC 2.5.1.7). Genes: murA (AVJ23_01410, A0A0W7WP82)
  phosphoenolpyruvate + UDP-N-acetyl-alpha-D-glucosamine = UDP-N-acetyl-3-O-(1-carboxyvinyl)-alpha-D-glucosamine + phosphate [RHEA:18681]
Member: UDP-N-acetylmuramate--L-alanine ligase (EC 6.3.2.8). Genes: murC (AVJ23_18965, A0A0W7WF74)
  UDP-N-acetyl-alpha-D-muramate + L-alanine + ATP = UDP-N-acetyl-alpha-D-muramoyl-L-alanine + ADP + phosphate + H(+) [RHEA:23372]
Member: UDP-N-acetylmuramoyl-L-alanyl-D-glutamate--2,6-diaminopimelate ligase (EC 6.3.2.13). Genes: murE (AVJ23_19005, A0A0W7WFB9)
  UDP-N-acetyl-alpha-D-muramoyl-L-alanyl-D-glutamate + meso-2,6-diaminopimelate + ATP = UDP-N-acetyl-alpha-D-muramoyl-L-alanyl-gamma-D-glutamyl-meso-2,6-diaminopimelate + ADP + phosphate + H(+) [RHEA:23676]
Member: peptidoglycan glycosyltransferase (EC 2.4.99.28). Genes: AVJ23_20630 (A0A0W7WDS9), mtgA (AVJ23_11350, A0A0W7WIP5), AVJ23_11620 (A0A0W7WIX7), AVJ23_08105 (A0A0W7WK69), mrdB (AVJ23_02670, A0A0W7WPY0)
  [GlcNAc-(1->4)-Mur2Ac(oyl-L-Ala-gamma-D-Glu-L-Lys-D-Ala-D-Ala)](n)-di-trans,octa-cis-undecaprenyl diphosphate + beta-D-GlcNAc-(1->4)-Mur2Ac(oyl-L-Ala-gamma-D-Glu-L-Lys-D-Ala-D-Ala)-di-trans,octa-cis-undecaprenyl diphosphate = [GlcNAc-(1->4)-Mur2Ac(oyl-L-Ala-gamma-D-Glu-L-Lys-D-Ala-D-Ala)](n+1)-di-trans,octa-cis-undecaprenyl diphosphate + di-trans,octa-cis-undecaprenyl diphosphate + H(+) [RHEA:23708]
Member: UDP-N-acetylmuramoyl-tripeptide--D-alanyl-D-alanine ligase (EC 6.3.2.10). Genes: murF (AVJ23_19000, A0A0W7WF16)
  D-alanyl-D-alanine + UDP-N-acetyl-alpha-D-muramoyl-L-alanyl-gamma-D-glutamyl-meso-2,6-diaminopimelate + ATP = UDP-N-acetyl-alpha-D-muramoyl-L-alanyl-gamma-D-glutamyl-meso-2,6-diaminopimeloyl-D-alanyl-D-alanine + ADP + phosphate + H(+) [RHEA:28374]
Member: phospho-N-acetylmuramoyl-pentapeptide-transferase (EC 2.7.8.13). Genes: mraY (AVJ23_18995, A0A0W7WEW4)
  UDP-N-acetyl-alpha-D-muramoyl-L-alanyl-gamma-D-glutamyl-meso-2,6-diaminopimeloyl-D-alanyl-D-alanine + di-trans,octa-cis-undecaprenyl phosphate = di-trans,octa-cis-undecaprenyl diphospho-N-acetyl-alpha-D-muramoyl-L-alanyl-D-glutamyl-meso-2,6-diaminopimeloyl-D-alanyl-D-alanine + UMP [RHEA:28386]
Member: undecaprenyldiphospho-muramoylpentapeptide beta-N-acetylglucosaminyltransferase (EC 2.4.1.227). Genes: murG (AVJ23_18970, A0A0W7WFC2)
  di-trans,octa-cis-undecaprenyl diphospho-N-acetyl-alpha-D-muramoyl-L-alanyl-D-glutamyl-meso-2,6-diaminopimeloyl-D-alanyl-D-alanine + UDP-N-acetyl-alpha-D-glucosamine = di-trans,octa-cis-undecaprenyl diphospho-[N-acetyl-alpha-D-glucosaminyl-(1->4)]-N-acetyl-alpha-D-muramoyl-L-alanyl-D-glutamyl-meso-2,6-diaminopimeloyl-D-alanyl-D-alanine + UDP + H(+) [RHEA:31227]
Other members. Genes: AVJ23_21430 (A0A0W7WDP0), AVJ23_20925 (A0A0W7WDQ5), AVJ23_16815 (A0A0W7WG01), AVJ23_16805 (A0A0W7WG20), AVJ23_11800 (A0A0W7WIW3), AVJ23_04020 (A0A0W7WNQ1), murJ (AVJ23_02420, A0A0W7WPW7), AVJ23_03000 (A0A0W7WQ40), AVJ23_03555 (A0A0W7WQD5)

Pathway: peptidoglycan biosynthesis (cell wall biogenesis) in Pseudoponticoccus marisrubri.
